Phytoene biosynthesis in Micromonospora craterilacus

Class: Carotenoid biosynthesis. Proteins placed by automatic annotation (unreviewed entries).

Other members. Genes: C1I95_09725 (A0A2W2EVQ0)
